Biotin biosynthesis in Candidatus Schneideria nysicola

Genome GCF_019923565.1 (Gammaproteobacteria); 1 of 8 orthologous groups present.

- BirA2, Biotin-protein ligase (COG0340; EC 6.3.4.15): KEC37_RS02630 (WP_223139563.1, 260 aa)
  biotin + L-lysyl-[protein] + ATP = N(6)-biotinyl-L-lysyl-[protein] + AMP + diphosphate + H(+)
Not found in this genome: UbiE (COG2226), CypX (COG2124), BioW (COG1424), BioF (COG0156), BioA (COG0161), BioD (COG0132), BioB (COG0502)
